Hydrogen sulfide biosynthesis in Paracoccus thiocyanatus

Class: Sulfur metabolism. Proteins placed by automatic annotation (unreviewed entries).

Sub-pathway: sulfite from sulfate
Step 1 of 3: sulfate adenylyltransferase (EC 2.7.7.4). Genes: cysD (DIE28_16220, A0A3D8P9Y5)
  sulfate + ATP + H(+) = adenosine 5'-phosphosulfate + diphosphate [RHEA:18133]
Step 1 of 3: sulfate adenylyltransferase (EC 2.7.7.4); adenylyl-sulfate kinase (EC 2.7.1.25). Genes: cysN (DIE28_16225, A0A3D8P7B8)
  sulfate + ATP + H(+) = adenosine 5'-phosphosulfate + diphosphate [RHEA:18133]
  adenosine 5'-phosphosulfate + ATP = 3'-phosphoadenylyl sulfate + ADP + H(+) [RHEA:24152]
